Sec pathway in Haloglomus halophilum ZY41

Genome GCF_024298885.1 (Euryarchaeota); 4 of 9 orthologous groups present.

- SecY, Preprotein translocase subunit SecY (COG0201): NL114_RS03030 (WP_254823327.1, 495 aa)
- Srp, Signal recognition particle GTPase Srp/Ffh (COG0541): NL114_RS11960 (WP_254821148.1, 463 aa)
- FtsY, Signal recognition particle GTPase FtsY (COG0552): NL114_RS11055 (WP_254820978.1, 421 aa)
- Oxa1, Archaeal membrane insertase Oxa1/YidC (COG1422): NL114_RS06695 (WP_254824016.1, 313 aa)
Not found in this genome: SecA (COG0653), SecB (COG1952), SecE (COG0690), SecG (COG1314), YidC (COG0706)
